Organism: Prevotella vespertina. Proteins placed by automatic annotation (unreviewed entries).

Sub-pathway: phosphatidylethanolamine from CDP-diacylglycerol
Step 2 of 2: phosphatidylserine decarboxylase (EC 4.1.1.65). Genes: psd (F0475_09180, A0A7C9HER0)
  a 1,2-diacyl-sn-glycero-3-phospho-L-serine + H(+) = a 1,2-diacyl-sn-glycero-3-phosphoethanolamine + CO2 [RHEA:20828]

Pathway: phosphatidylethanolamine biosynthesis (phospholipid metabolism) in Prevotella vespertina.
